IMP biosynthesis via de novo pathway in Candidatus Rhodoluna planktonica

Class: Purine metabolism. Proteins placed by automatic annotation (unreviewed entries).

Sub-pathway: IMP from 5-formamido-1-(5-phospho-D-ribosyl)imidazole-4-carboxamide
Step 1 of 1: IMP cyclohydrolase (EC 3.5.4.10); phosphoribosylaminoimidazolecarboxamide formyltransferase (EC 2.1.2.3). Genes: purH (A4Z71_05660, A0A1D9E058)
  IMP + H2O = 5-formamido-1-(5-phospho-D-ribosyl)imidazole-4-carboxamide [RHEA:18445]
  (6R)-10-formyltetrahydrofolate + 5-amino-1-(5-phospho-beta-D-ribosyl)imidazole-4-carboxamide = 5-formamido-1-(5-phospho-D-ribosyl)imidazole-4-carboxamide + (6S)-5,6,7,8-tetrahydrofolate [RHEA:22192]

Sub-pathway: N(1)-(5-phospho-D-ribosyl)glycinamide from 5-phospho-alpha-D-ribose 1-diphosphate
Step 1 of 2: amidophosphoribosyltransferase (EC 2.4.2.14). Genes: purF (A4Z71_00555, A0A1D9DXL0)
  5-phospho-beta-D-ribosylamine + L-glutamate + diphosphate = 5-phospho-alpha-D-ribose 1-diphosphate + L-glutamine + H2O [RHEA:14905]
Step 2 of 2: phosphoribosylamine--glycine ligase (EC 6.3.4.13). Genes: purD (A4Z71_00535, A0A1D9DXL5)
  5-phospho-beta-D-ribosylamine + glycine + ATP = N(1)-(5-phospho-beta-D-ribosyl)glycinamide + ADP + phosphate + H(+) [RHEA:17453]

Sub-pathway: N(2)-formyl-N(1)-(5-phospho-D-ribosyl)glycinamide from N(1)-(5-phospho-D-ribosyl)glycinamide (10-formyl THF route)
Step 1 of 1: phosphoribosylglycinamide formyltransferase 1 (EC 2.1.2.2). Genes: purN (A4Z71_05665, A0A1D9E047)
  N(1)-(5-phospho-beta-D-ribosyl)glycinamide + (6R)-10-formyltetrahydrofolate = N(2)-formyl-N(1)-(5-phospho-beta-D-ribosyl)glycinamide + (6S)-5,6,7,8-tetrahydrofolate + H(+) [RHEA:15053]

Sub-pathway: 5-amino-1-(5-phospho-D-ribosyl)imidazole from N(2)-formyl-N(1)-(5-phospho-D-ribosyl)glycinamide
Step 1 of 2: phosphoribosylformylglycinamidine synthase (EC 6.3.5.3). Genes: purL (A4Z71_00505, A0A1D9DXL4)
  N(2)-formyl-N(1)-(5-phospho-beta-D-ribosyl)glycinamide + L-glutamine + ATP + H2O = 2-formamido-N(1)-(5-O-phospho-beta-D-ribosyl)acetamidine + L-glutamate + ADP + phosphate + H(+) [RHEA:17129]
Step 1 of 2: phosphoribosylformylglycinamidine synthase (EC 6.3.5.3); glutaminase (EC 3.5.1.2). Genes: purQ (A4Z71_00510, A0A1D9DXL6)
  N(2)-formyl-N(1)-(5-phospho-beta-D-ribosyl)glycinamide + L-glutamine + ATP + H2O = 2-formamido-N(1)-(5-O-phospho-beta-D-ribosyl)acetamidine + L-glutamate + ADP + phosphate + H(+) [RHEA:17129]
  L-glutamine + H2O = L-glutamate + NH4(+) [RHEA:15889]
Step 2 of 2: phosphoribosylformylglycinamidine cyclo-ligase (EC 6.3.3.1). Genes: purM (A4Z71_00560, A0A1D9DXL9)
  2-formamido-N(1)-(5-O-phospho-beta-D-ribosyl)acetamidine + ATP = 5-amino-1-(5-phospho-beta-D-ribosyl)imidazole + ADP + phosphate + H(+) [RHEA:23032]

Sub-pathway: 5-amino-1-(5-phospho-D-ribosyl)imidazole-4-carboxylate from 5-amino-1-(5-phospho-D-ribosyl)imidazole (N5-CAIR route)
Step 1 of 2: 5-(carboxyamino)imidazole ribonucleotide synthase (EC 6.3.4.18). Genes: purK (A4Z71_05410, A0A1D9E042)
  5-amino-1-(5-phospho-beta-D-ribosyl)imidazole + hydrogencarbonate + ATP = 5-carboxyamino-1-(5-phospho-D-ribosyl)imidazole + ADP + phosphate + 2 H(+) [RHEA:19317]
Step 2 of 2: 5-(carboxyamino)imidazole ribonucleotide mutase (EC 5.4.99.18). Genes: purE (A4Z71_05405, A0A1D9E025)
  5-carboxyamino-1-(5-phospho-D-ribosyl)imidazole + H(+) = 5-amino-1-(5-phospho-D-ribosyl)imidazole-4-carboxylate [RHEA:13193]

Sub-pathway: 5-amino-1-(5-phospho-D-ribosyl)imidazole-4-carboxamide from 5-amino-1-(5-phospho-D-ribosyl)imidazole-4-carboxylate
Step 1 of 2: phosphoribosylaminoimidazolesuccinocarboxamide synthase (EC 6.3.2.6). Genes: purC (A4Z71_00530, A0A1D9E0X6)
  5-amino-1-(5-phospho-D-ribosyl)imidazole-4-carboxylate + L-aspartate + ATP = (2S)-2-[5-amino-1-(5-phospho-beta-D-ribosyl)imidazole-4-carboxamido]succinate + ADP + phosphate + 2 H(+) [RHEA:22628]
Step 2 of 2: adenylosuccinate lyase (EC 4.3.2.2). Genes: A4Z71_00040 (A0A1D9DXB0)
  N(6)-(1,2-dicarboxyethyl)-AMP = fumarate + AMP [RHEA:16853]
  (2S)-2-[5-amino-1-(5-phospho-beta-D-ribosyl)imidazole-4-carboxamido]succinate = 5-amino-1-(5-phospho-beta-D-ribosyl)imidazole-4-carboxamide + fumarate [RHEA:23920]

Sub-pathway: formate from 10-formyl-5,6,7,8-tetrahydrofolate
Step 1 of 1: formyltetrahydrofolate deformylase (EC 3.5.1.10). Genes: purU (A4Z71_05640, A0A1D9E031)
  (6R)-10-formyltetrahydrofolate + H2O = (6S)-5,6,7,8-tetrahydrofolate + formate + H(+) [RHEA:19833]
